# Protein biosynthesis > organelle machinery > mitochondrial ribosome > small ribosomal subunit proteome > component mtRPS5

Organism: Triticum aestivum
Source: MapMan bin assignment (PLAZA 5.0)

Genes assigned to this bin (3):
- LOC123153812 (uncharacterized LOC123153812)
- TraesCS7D03G1204700
- LOC123157284 (uncharacterized LOC123157284)

Identifier: 17.7.1.2.4
Parent bin: Protein biosynthesis > organelle machinery > mitochondrial ribosome > small ribosomal subunit proteome
